Pathway: Thiamine metabolism - Brevibacterium koreense
KEGG pathway bkr00730
Organism: Brevibacterium koreense (Prokaryotes > Bacteria > Actinomycetota > Brevibacterium)
The steps and any description are KEGG's general ones. This genome's genes are matched to them by orthology.
Class: Metabolism > Metabolism of cofactors and vitamins

[Thiamine salvage pathway, HMP/HET => TMP (module M00899, complete in this genome)]
(1) 5-(2-Hydroxyethyl)-4-methylthiazole => 4-Methyl-5-(2-phosphooxyethyl)thiazole. ATP + 5-(2-Hydroxyethyl)-4-methylthiazole <=> ADP + 4-Methyl-5-(2-phosphooxyethyl)thiazole (R04448, EC 2.7.1.50). Catalysed by hydroxyethylthiazole kinase: thiM (AAFP32_12540).
(2) New starting compound: 4-Amino-5-hydroxymethyl-2-methylpyrimidine => 4-Amino-2-methyl-5-(phosphooxymethyl)pyrimidine. ATP + 4-Amino-5-hydroxymethyl-2-methylpyrimidine <=> ADP + 4-Amino-2-methyl-5-(phosphooxymethyl)pyrimidine (R03471, EC 2.7.1.49). Catalysed by hydroxymethylpyrimidine/phosphomethylpyrimidine kinase: thiD (AAFP32_12530).
(3) 4-Amino-2-methyl-5-(phosphooxymethyl)pyrimidine => 4-Amino-5-hydroxymethyl-2-methylpyrimidine diphosphate. ATP + 4-Amino-2-methyl-5-(phosphooxymethyl)pyrimidine <=> ADP + 4-Amino-5-hydroxymethyl-2-methylpyrimidine diphosphate (R04509, EC 2.7.4.7). Catalysed by hydroxymethylpyrimidine/phosphomethylpyrimidine kinase: thiD.
(4) 4-Amino-5-hydroxymethyl-2-methylpyrimidine diphosphate + 4-Methyl-5-(2-phosphooxyethyl)thiazole => Thiamin monophosphate. 4-Amino-5-hydroxymethyl-2-methylpyrimidine diphosphate + 4-Methyl-5-(2-phosphooxyethyl)thiazole <=> Diphosphate + Thiamin monophosphate (R03223, EC 2.5.1.3). Catalysed by thiamine-phosphate pyrophosphorylase: thiE (AAFP32_06510), thiE (AAFP32_12535).

[Thiamine biosynthesis, prokaryotes, AIR (+ DXP/glycine) => TMP/TPP (module M00895, partly present)]
(1) Sulfur-carrier protein => Adenylyl-[sulfur-carrier protein]. Reaction R07459. No gene is listed for this step.
(2) Adenylyl-[sulfur-carrier protein] => Thiocarboxy-[sulfur-carrier protein]. Reaction R07461. No gene is listed for this step.
(3) New starting compound: Glycine => Iminoglycine. Glycine + Oxygen <=> Iminoglycine + Hydrogen peroxide (R07463, EC 1.4.3.19). Catalysed by glycine oxidase: thiO (AAFP32_06505).
(4) 1-Deoxy-D-xylulose 5-phosphate + Iminoglycine + Thiocarboxy-[sulfur-carrier protein] => 2-[(2R,5Z)-2-Carboxy-4-methylthiazol-5(2H)-ylidene]ethyl phosphate. 1-Deoxy-D-xylulose 5-phosphate + Iminoglycine + Thiocarboxy-[sulfur-carrier protein] <=> 2-[(2R,5Z)-2-Carboxy-4-methylthiazol-5(2H)-ylidene]ethyl phosphate + Sulfur-carrier protein + 2 H2O (R10247, EC 2.8.1.10). Catalysed by thiazole synthase: AAFP32_06495.
(5) 2-[(2R,5Z)-2-Carboxy-4-methylthiazol-5(2H)-ylidene]ethyl phosphate => 2-(2-Carboxy-4-methylthiazol-5-yl)ethyl phosphate. Reaction R09977. No gene is listed for this step.
(6) New starting compound: Aminoimidazole ribotide => 4-Amino-2-methyl-5-(phosphooxymethyl)pyrimidine. Reaction R03472. No gene is listed for this step.
(7) 4-Amino-2-methyl-5-(phosphooxymethyl)pyrimidine => 4-Amino-5-hydroxymethyl-2-methylpyrimidine diphosphate. Reaction R04509 (thiD), as in step 3 of module M00899.
(8) 4-Amino-5-hydroxymethyl-2-methylpyrimidine diphosphate + 2-(2-Carboxy-4-methylthiazol-5-yl)ethyl phosphate => Thiamin monophosphate. 4-Amino-5-hydroxymethyl-2-methylpyrimidine diphosphate + 2-(2-Carboxy-4-methylthiazol-5-yl)ethyl phosphate <=> Thiamin monophosphate + Diphosphate + CO2 (R10712, EC 2.5.1.3). Catalysed by thiamine-phosphate pyrophosphorylase: thiE.
(9) Thiamin monophosphate => Thiamin diphosphate. ATP + Thiamin monophosphate <=> ADP + Thiamin diphosphate (R00617, EC 2.7.4.16). Catalysed by thiamine-monophosphate kinase: thiL (AAFP32_10930).

[Further reactions]
* Thiamin monophosphate => Thiamine. Thiamin monophosphate + H2O <=> Thiamine + Orthophosphate (R02135, EC 3.1.3.100). Catalysed by ribosome biogenesis GTPase / thiamine phosphate phosphatase: rsgA (AAFP32_07050).
* Thiamin diphosphate => Thiamin monophosphate. Thiamin diphosphate + H2O <=> Thiamin monophosphate + Orthophosphate (R00615, EC 3.6.1.-). Catalysed by ribosome biogenesis GTPase / thiamine phosphate phosphatase: rsgA.
* Thiamin diphosphate => Thiamin triphosphate. Thiamin diphosphate + ADP <=> Thiamin triphosphate + AMP (R11319, EC 2.7.4.3). Catalysed by adenylate kinase: AAFP32_04905.
* Thiamine => 4-Amino-5-hydroxymethyl-2-methylpyrimidine + 5-(2-Hydroxyethyl)-4-methylthiazole. Thiamine + H2O <=> 4-Amino-5-hydroxymethyl-2-methylpyrimidine + 5-(2-Hydroxyethyl)-4-methylthiazole + H+ (R02133, EC 3.5.99.2). Catalysed by thiaminase (transcriptional activator TenA): AAFP32_02675, AAFP32_12525.
* 4-Amino-5-aminomethyl-2-methylpyrimidine => 4-Amino-5-hydroxymethyl-2-methylpyrimidine. 4-Amino-5-aminomethyl-2-methylpyrimidine + H2O <=> 4-Amino-5-hydroxymethyl-2-methylpyrimidine + Ammonia (R09993, EC 3.5.99.2). Catalysed by thiaminase (transcriptional activator TenA): AAFP32_02675, AAFP32_12525.
* D-Glyceraldehyde 3-phosphate + Pyruvate => 1-Deoxy-D-xylulose 5-phosphate. Pyruvate + D-Glyceraldehyde 3-phosphate <=> 1-Deoxy-D-xylulose 5-phosphate + CO2 (R05636, EC 2.2.1.7). Catalysed by 1-deoxy-D-xylulose-5-phosphate synthase: dxs (AAFP32_09465).
* [Enzyme]-cysteine + L-Cysteine => [Enzyme]-S-sulfanylcysteine. [Enzyme]-cysteine + L-Cysteine <=> [Enzyme]-S-sulfanylcysteine + L-Alanine (R07460, EC 2.8.1.7). Catalysed by cysteine desulfurase: AAFP32_11325, AAFP32_12495.

[Modules complete in this genome]
* Thiamine salvage pathway, HMP/HET => TMP (M00899)
